Organism: Leptospira koniambonensis. Proteins placed by automatic annotation (unreviewed entries).

Sub-pathway: phosphatidylethanolamine from CDP-diacylglycerol
Step 2 of 2: phosphatidylserine decarboxylase (EC 4.1.1.65). Genes: psd (EHQ52_14345, A0A4R9J688)
  a 1,2-diacyl-sn-glycero-3-phospho-L-serine + H(+) = a 1,2-diacyl-sn-glycero-3-phosphoethanolamine + CO2 [RHEA:20828]

Pathway: phosphatidylethanolamine biosynthesis (phospholipid metabolism) in Leptospira koniambonensis.
